Tryptophan metabolism in Mesorhizobium opportunistum (strain LMG 24607 / HAMBI 3007 / WSM2075)
Subsystem of Path2Models BMID000000141278, a genome-scale metabolic model of Mesorhizobium opportunistum (strain LMG 24607 / HAMBI 3007 / WSM2075). It holds 24 reactions and 53 genes.
The model assigns no subsystems; reactions are grouped by the KEGG pathway of their KEGG reaction, so a group may be only a fragment of its pathway. Arrows are two-way because the pipeline did not curate directions.

1. (S)-3-Hydroxybutanoyl-CoA hydro-lyase (MNXR1863_i), EC 4.2.1.-, 4.2.1.116, 4.2.1.17, 4.2.1.55
   H2O + crotonoyl-CoA(4-) <=> (S)-3-hydroxybutanoyl-CoA(4-)  (intracellular)
   Genes: Mesop_6649 or Mesop_6684 or MetaCyc_GH56_108_MONOMER or MetaCyc_GH56_442_MONOMER or MetaCyc_GH56_1928_MONOMER or MetaCyc_GH56_2699_MONOMER or MetaCyc_GH56_4453_MONOMER or MetaCyc_GH56_4470_MONOMER or MetaCyc_GH56_4936_MONOMER or MetaCyc_GH56_4994_MONOMER or MetaCyc_GH56_5702_MONOMER or MetaCyc_GH56_6123_MONOMER or MetaCyc_GH56_6702_MONOMER

2. (S)-3-Hydroxybutanoyl-CoA:NAD+ oxidoreductase (MNXR2899_i), EC 1.1.1.157, 1.1.1.211, 1.1.1.35
   H(+) + NADH(2-) + acetoacetyl-CoA(4-) <=> (S)-3-hydroxybutanoyl-CoA(4-) + NAD(+)  (intracellular)
   Genes: Mesop_1107 or Mesop_6649 or Mesop_1623

3. 2-oxoadipate dehydrogenase complex (MNXR103_i), EC 1.2.1.52, 1.2.4.2, 1.8.1.4, 2.3.1.61
   CoA + 2-oxoadipate(2-) + NAD(+) <=> NADH(2-) + CO(2) + glutaryl-CoA(5-)  (intracellular)
   Genes: Mesop_1030

4. Glutaryl-CoA:(acceptor) 2,3-oxidoreductase (decarboxylating) (MNXR58248_i), EC 1.3.8.6, 1.3.99.7
   CO(2) + crotonoyl-CoA(4-) + a reduced electron-transfer flavoprotein <=> Electron-transferring flavoprotein + glutaryl-CoA(5-)  (intracellular)
   Genes: Mesop_2038

5. L-tryptophan:oxygen 2-oxidoreductase (decarboxylating) (MNXR7538_i), EC 1.13.12.3
   dioxygen + L-tryptophan zwitterion <=> CO(2) + H2O + indole-3-acetamide  (intracellular)

6. Indole-3-acetamide hydro-lyase (MNXR15529_i), EC 4.2.1.84
   indole-3-acetamide <=> indole-3-acetonitrile + H2O  (intracellular)
   Genes: Mesop_3638 or Mesop_3639 or MetaCyc_GH56_3673_MONOMER or MetaCyc_GH56_3674_MONOMER

7. 3-Indoleacetonitrile aminohydrolase (MNXR3912_i), EC 3.5.5.1
   H(+) + indole-3-acetonitrile + 2 H2O <=> H(+) + NH4(+) + indole-3-acetate  (intracellular)
   Genes: MetaCyc_GH56_1666_MONOMER

8. Indole-3-acetaldehyde:NAD+ oxidoreductase (MNXR654_i), EC 1.2.1.3
   H2O + indole-3-acetaldehyde + NAD(+) <=> 2 H(+) + NADH(2-) + indole-3-acetate  (intracellular)
   Genes: Mesop_0262 or Mesop_2046 or Mesop_2914 or Mesop_6015 or MetaCyc_GH56_2835_MONOMER or MetaCyc_GH56_3087_MONOMER or MetaCyc_GH56_6077_MONOMER or MetaCyc_GH56_6083_MONOMER

9. Indole-3-acetamide amidohydrolase (MNXR55042_i), EC 3.5.1.4
   H2O + indole-3-acetamide <=> NH4(+) + indole-3-acetate  (intracellular)
   Genes: Mesop_0168 or Mesop_0931 or Mesop_1809 or Mesop_1963 or Mesop_3046 or Mesop_6311 or MetaCyc_GH56_170_MONOMER or MetaCyc_GH56_637_MONOMER or MetaCyc_GH56_937_MONOMER or MetaCyc_GH56_1728_MONOMER or MetaCyc_GH56_1835_MONOMER or MetaCyc_GH56_1991_MONOMER or MetaCyc_GH56_3079_MONOMER or MetaCyc_GH56_4717_MONOMER or MetaCyc_GH56_6373_MONOMER

10. 5-Hydroxykynurenamine:oxygen oxidoreductase(deaminating)(flavin-containing) (MNXR280_i), EC 1.4.3.4
   H2O + 5-hydroxykynurenamine + dioxygen <=> NH4(+) + H2O + hydrogen peroxide + quinoline-4,6-diol  (intracellular)
   Genes: Mesop_1476

11. 3-Hydroxykynurenamine:oxygen oxidoreductase(deaminating)(flavin-containing) (MNXR54910_i), EC 1.4.3.4
   dioxygen + 3-Hydroxykynurenamine <=> NH4(+) + hydrogen peroxide + quinoline-4,8-diol  (intracellular)
   Genes: Mesop_1476

12. 5-Hydroxytryptamine:oxygen oxidoreductase(deaminating)(flavin-containing) (MNXR276_i), EC 1.4.3.21, 1.4.3.22, 1.4.3.4
   H(+) + H2O + serotonin + dioxygen <=> H(+) + (5-hydroxyindol-3-yl)acetaldehyde + NH4(+) + hydrogen peroxide  (intracellular)
   Genes: Mesop_1476

13. 5-Hydroxyindoleacetaldehyde:NAD+ oxidoreductase (MNXR275_i), EC 1.2.1.3
   2 H(+) + NADH(2-) + (5-hydroxyindol-3-yl)acetate <=> (5-hydroxyindol-3-yl)acetaldehyde + H2O + NAD(+)  (intracellular)
   Genes: Mesop_0262 or Mesop_2046 or Mesop_2914 or Mesop_6015 or MetaCyc_GH56_2835_MONOMER or MetaCyc_GH56_3087_MONOMER or MetaCyc_GH56_6077_MONOMER or MetaCyc_GH56_6083_MONOMER

14. 5-hydroxyindoleacetaldehyde:oxygen oxidoreductase (MNXR274_i), EC 1.2.3.1
   H(+) + (5-hydroxyindol-3-yl)acetate + hydrogen peroxide <=> (5-hydroxyindol-3-yl)acetaldehyde + H2O + dioxygen  (intracellular)
   Genes: Mesop_0262 or Mesop_2046 or Mesop_2914 or Mesop_6015

15. L-tryptophan:oxygen 2,3-oxidoreductase (decyclizing) (MNXR5138_i), EC 1.13.11.11, 1.13.11.52
   dioxygen + L-tryptophan zwitterion <=> N-formyl-L-kynurenine zwitterion  (intracellular)
   Genes: Mesop_4278

16. Formylkynurenine hydrolase (MNXR3226_i), EC 3.7.1.3
   H(+) + N-formylanthranilate + L-alanine zwitterion <=> N-formyl-L-kynurenine zwitterion + H2O  (intracellular)
   Genes: Mesop_4277

17. Tryptamine:oxygen oxidoreductase(deaminating) (MNXR5148_i), EC 1.4.3.21, 1.4.3.22, 1.4.3.4
   H(+) + H2O + dioxygen + tryptaminium <=> H(+) + NH4(+) + hydrogen peroxide + indole-3-acetaldehyde  (intracellular)
   Genes: Mesop_1476

18. R02670 (MNXR46091_i), EC 1.11.1.21, 1.11.1.6
   2 H(+) + 2 hydrogen peroxide + 2 superoxide + Cinnavalininate <=> 2 3-hydroxyanthranilate + 4 dioxygen  (intracellular)
   Genes: Mesop_2722

19. 3-Hydroxy-L-kynurenine hydrolase (MNXR2978_i), EC 3.7.1.3
   H2O + 3-hydroxy-L-kynurenine zwitterion <=> H(+) + L-alanine zwitterion + 3-hydroxyanthranilate  (intracellular)
   Genes: Mesop_4277 or MetaCyc_GH56_4322_MONOMER

20. 3-Hydroxyanthranilate:oxygen 3,4-oxidoreductase (decyclizing) (MNXR153_i), EC 1.13.11.6
   H(+) + cis,cis-2-amino-3-(3-oxoprop-1-enyl)but-2-enedioate <=> 3-hydroxyanthranilate + dioxygen  (intracellular)

21. L-Kynurenine,NADPH:oxygen oxidoreductase (3-hydroxylating) (MNXR3185_i), EC 1.14.13.9
   H2O + NADP(+) + 3-hydroxy-L-kynurenine zwitterion <=> H(+) + L-kynurenine zwitterion + dioxygen + NADPH  (intracellular)

22. L-Kynurenine hydrolase (MNXR3184_i), EC 3.7.1.3
   H2O + L-kynurenine zwitterion <=> H(+) + anthranilate + L-alanine zwitterion  (intracellular)
   Genes: Mesop_4277 or MetaCyc_GH56_4322_MONOMER

23. Acetyl-CoA:acetyl-CoA C-acetyltransferase (MNXR341_i), EC 2.3.1.16, 2.3.1.9
   CoA + acetoacetyl-CoA(4-) <=> 2 acetyl-CoA(4-)  (intracellular)
   Genes: Mesop_1352 or Mesop_5429 or Mesop_6650

24. R04293 (MNXR4558_i)
   H2O + quinolinate(2-) <=> cis,cis-2-amino-3-(3-oxoprop-1-enyl)but-2-enedioate  (intracellular)